# Cyanoamino acid metabolism - Proteus terrae subsp. cibarius
KEGG pathway pcib00460
Organism: Proteus terrae subsp. cibarius (Prokaryotes > Bacteria > Enterobacteria > Proteus)
Derived from the reference map by orthology, which does not show that the pathway is active here.
Class: Metabolism > Metabolism of other amino acids

Reactions:
  L-Aspartate => L-Asparagine. ATP + L-Aspartate + Ammonia <=> AMP + Diphosphate + L-Asparagine (R00483, EC 6.3.1.1). Catalysed by aspartate--ammonia ligase: F9282_19360.
  L-Asparagine => L-Aspartate. L-Asparagine + H2O <=> L-Aspartate + Ammonia (R00485, EC 3.5.1.1). Catalysed by L-asparaginase: ansB (F9282_05785), ansA (F9282_10730); L-asparaginase / beta-aspartyl-peptidase: F9282_09700.
  3-Cyano-L-alanine => gamma-Glutamyl-beta-cyanoalanine. 3-Cyano-L-alanine + L-Glutamate <=> gamma-Glutamyl-beta-cyanoalanine + H2O (R03970, EC 2.3.2.2). Catalysed by gamma-glutamyltranspeptidase / glutathione hydrolase: ggt (F9282_03135).
  3-Aminopropiononitrile => gamma-Glutamyl-beta-aminopropiononitrile. 3-Aminopropiononitrile + L-Glutamate <=> gamma-Glutamyl-beta-aminopropiononitrile + H2O (R03971, EC 2.3.2.2). Catalysed by gamma-glutamyltranspeptidase / glutathione hydrolase: ggt.
  Glycine <=> L-Serine. 5,10-Methylenetetrahydrofolate + Glycine + H2O <=> Tetrahydrofolate + L-Serine (R00945, EC 2.1.2.1). Catalysed by glycine hydroxymethyltransferase: F9282_13100.
